Glycerol degradation via glycerol kinase pathway in Spiroplasma floricola 23-6

Class: Polyol metabolism. Proteins placed by automatic annotation (unreviewed entries).

Sub-pathway: sn-glycerol 3-phosphate from glycerol
Step 1 of 1: glycerol kinase (EC 2.7.1.30). Genes: glpK (SFLOR_v1c05750, A0A2K8SDT9)
  glycerol + ATP = sn-glycerol 3-phosphate + ADP + H(+) [RHEA:21644]
